A KEGG organism pathway
Organism: Virgibacillus sp. 6R (Prokaryotes > Bacteria > Bacilli > Virgibacillus)
Projected from a reference pathway through KEGG orthologs, so not all of it need apply to this organism.

## Reaction sequence 1
Step 1: Palmitoyl-CoA => trans-Hexadec-2-enoyl-CoA. Palmitoyl-CoA + FAD <=> trans-Hexadec-2-enoyl-CoA + FADH2 (R01279, EC 1.3.8.7). Catalysed by acyl-CoA dehydrogenase: BKP57_16445.
Step 2: trans-Hexadec-2-enoyl-CoA <=> (S)-3-Hydroxyhexadecanoyl-CoA. (S)-3-Hydroxyhexadecanoyl-CoA <=> trans-Hexadec-2-enoyl-CoA + H2O (R04738, EC 4.2.1.17). Catalysed by enoyl-CoA hydratase: BKP57_15990; enoyl-CoA hydratase: BKP57_02290, BKP57_04435.
Step 3: (S)-3-Hydroxyhexadecanoyl-CoA <=> 3-Oxopalmitoyl-CoA. (S)-3-Hydroxyhexadecanoyl-CoA + NAD+ <=> 3-Oxopalmitoyl-CoA + NADH + H+ (R04737, EC 1.1.1.35). Catalysed by 3-hydroxyacyl-CoA dehydrogenase: BKP57_18140.
Step 4: 3-Oxopalmitoyl-CoA <=> Tetradecanoyl-CoA + Acetyl-CoA. Tetradecanoyl-CoA + Acetyl-CoA <=> CoA + 3-Oxopalmitoyl-CoA (R03991, EC 2.3.1.16). Catalysed by acetyl-CoA acyltransferase: BKP57_16450, BKP57_18145.
Step 5: Tetradecanoyl-CoA => trans-Tetradec-2-enoyl-CoA. Tetradecanoyl-CoA + FAD <=> trans-Tetradec-2-enoyl-CoA + FADH2 (R03990, EC 1.3.8.7). Catalysed by acyl-CoA dehydrogenase: BKP57_16445.
Step 6: trans-Tetradec-2-enoyl-CoA <=> (S)-3-Hydroxytetradecanoyl-CoA. (S)-3-Hydroxytetradecanoyl-CoA <=> trans-Tetradec-2-enoyl-CoA + H2O (R04740, EC 4.2.1.17). Catalysed by enoyl-CoA hydratase: BKP57_15990; enoyl-CoA hydratase: BKP57_02290, BKP57_04435.
Step 7: (S)-3-Hydroxytetradecanoyl-CoA <=> 3-Oxotetradecanoyl-CoA. (S)-3-Hydroxytetradecanoyl-CoA + NAD+ <=> 3-Oxotetradecanoyl-CoA + NADH (R04739, EC 1.1.1.35). Catalysed by 3-hydroxyacyl-CoA dehydrogenase: BKP57_18140.
Step 8: 3-Oxotetradecanoyl-CoA <=> Lauroyl-CoA + Acetyl-CoA. Lauroyl-CoA + Acetyl-CoA <=> CoA + 3-Oxotetradecanoyl-CoA (R03858, EC 2.3.1.16). Catalysed by acetyl-CoA acyltransferase: BKP57_16450, BKP57_18145.
Step 9: Lauroyl-CoA => 2-trans-Dodecenoyl-CoA. Lauroyl-CoA + FAD <=> 2-trans-Dodecenoyl-CoA + FADH2 (R03857, EC 1.3.8.7). Catalysed by acyl-CoA dehydrogenase: BKP57_16445.
Step 10: 2-trans-Dodecenoyl-CoA <=> (S)-3-Hydroxydodecanoyl-CoA. (S)-3-Hydroxydodecanoyl-CoA <=> 2-trans-Dodecenoyl-CoA + H2O (R04170, EC 4.2.1.17). Catalysed by enoyl-CoA hydratase: BKP57_15990; enoyl-CoA hydratase: BKP57_02290, BKP57_04435.
Step 11: (S)-3-Hydroxydodecanoyl-CoA <=> 3-Oxododecanoyl-CoA. (S)-3-Hydroxydodecanoyl-CoA + NAD+ <=> 3-Oxododecanoyl-CoA + NADH + H+ (R04741, EC 1.1.1.35). Catalysed by 3-hydroxyacyl-CoA dehydrogenase: BKP57_18140.
Step 12: 3-Oxododecanoyl-CoA <=> Decanoyl-CoA + Acetyl-CoA. Decanoyl-CoA + Acetyl-CoA <=> CoA + 3-Oxododecanoyl-CoA (R04742, EC 2.3.1.16). Catalysed by acetyl-CoA acyltransferase: BKP57_16450, BKP57_18145.
Step 13: Decanoyl-CoA => trans-Dec-2-enoyl-CoA. Decanoyl-CoA + FAD <=> trans-Dec-2-enoyl-CoA + FADH2 (R04754, EC 1.3.8.7). Catalysed by acyl-CoA dehydrogenase: BKP57_16445.
Step 14: trans-Dec-2-enoyl-CoA <=> (S)-Hydroxydecanoyl-CoA. (S)-Hydroxydecanoyl-CoA <=> trans-Dec-2-enoyl-CoA + H2O (R04744, EC 4.2.1.17). Catalysed by enoyl-CoA hydratase: BKP57_15990; enoyl-CoA hydratase: BKP57_02290, BKP57_04435.
Step 15: (S)-Hydroxydecanoyl-CoA <=> 3-Oxodecanoyl-CoA. (S)-Hydroxydecanoyl-CoA + NAD+ <=> 3-Oxodecanoyl-CoA + NADH + H+ (R04743, EC 1.1.1.35). Catalysed by 3-hydroxyacyl-CoA dehydrogenase: BKP57_18140.
Step 16: 3-Oxodecanoyl-CoA <=> Octanoyl-CoA + Acetyl-CoA. Octanoyl-CoA + Acetyl-CoA <=> CoA + 3-Oxodecanoyl-CoA (R03778, EC 2.3.1.16). Catalysed by acetyl-CoA acyltransferase: BKP57_16450, BKP57_18145.
Step 17: Octanoyl-CoA => trans-Oct-2-enoyl-CoA. Octanoyl-CoA + FAD <=> trans-Oct-2-enoyl-CoA + FADH2 (R03777, EC 1.3.8.7). Catalysed by acyl-CoA dehydrogenase: BKP57_16445.
Step 18: trans-Oct-2-enoyl-CoA <=> (S)-3-Hydroxyoctanoyl-CoA. (S)-3-Hydroxyoctanoyl-CoA <=> trans-Oct-2-enoyl-CoA + H2O (R04746, EC 4.2.1.17). Catalysed by enoyl-CoA hydratase: BKP57_15990; enoyl-CoA hydratase: BKP57_02290, BKP57_04435.
Step 19: (S)-3-Hydroxyoctanoyl-CoA <=> 3-Oxooctanoyl-CoA. (S)-3-Hydroxyoctanoyl-CoA + NAD+ <=> 3-Oxooctanoyl-CoA + NADH + H+ (R04745, EC 1.1.1.35). Catalysed by 3-hydroxyacyl-CoA dehydrogenase: BKP57_18140.
Step 20: 3-Oxooctanoyl-CoA <=> Hexanoyl-CoA + Acetyl-CoA. Hexanoyl-CoA + Acetyl-CoA <=> CoA + 3-Oxooctanoyl-CoA (R04747, EC 2.3.1.16). Catalysed by acetyl-CoA acyltransferase: BKP57_16450, BKP57_18145.
Step 21: Hexanoyl-CoA => trans-Hex-2-enoyl-CoA. Hexanoyl-CoA + FAD <=> trans-Hex-2-enoyl-CoA + FADH2 (R04751, EC 1.3.8.1, 1.3.8.7). Catalysed by butyryl-CoA dehydrogenase: BKP57_08405; acyl-CoA dehydrogenase: BKP57_16445.
Step 22: trans-Hex-2-enoyl-CoA <=> (S)-Hydroxyhexanoyl-CoA. (S)-Hydroxyhexanoyl-CoA <=> trans-Hex-2-enoyl-CoA + H2O (R04749, EC 4.2.1.17). Catalysed by enoyl-CoA hydratase: BKP57_15990.
Step 23: (S)-Hydroxyhexanoyl-CoA <=> 3-Oxohexanoyl-CoA. (S)-Hydroxyhexanoyl-CoA + NAD+ <=> 3-Oxohexanoyl-CoA + NADH + H+ (R04748, EC 1.1.1.35). Catalysed by 3-hydroxyacyl-CoA dehydrogenase: BKP57_18140.
Step 24: 3-Oxohexanoyl-CoA <=> Butanoyl-CoA + Acetyl-CoA. Acetyl-CoA + Butanoyl-CoA <=> CoA + 3-Oxohexanoyl-CoA (R01177, EC 2.3.1.16, 2.3.1.9). Catalysed by acetyl-CoA C-acetyltransferase: BKP57_08420; acetyl-CoA acyltransferase: BKP57_16450, BKP57_18145.
Step 25: Butanoyl-CoA => Crotonoyl-CoA. Butanoyl-CoA + FAD <=> FADH2 + Crotonoyl-CoA (R01175, EC 1.3.8.1, 1.3.8.7). Catalysed by butyryl-CoA dehydrogenase: BKP57_08405; acyl-CoA dehydrogenase: BKP57_16445.
Step 26: Crotonoyl-CoA <=> (S)-3-Hydroxybutanoyl-CoA. (S)-3-Hydroxybutanoyl-CoA <=> Crotonoyl-CoA + H2O (R03026, EC 4.2.1.17). Catalysed by enoyl-CoA hydratase: BKP57_15990; enoyl-CoA hydratase: BKP57_02290, BKP57_04435.
Step 27: (S)-3-Hydroxybutanoyl-CoA <=> Acetoacetyl-CoA. (S)-3-Hydroxybutanoyl-CoA + NAD+ <=> Acetoacetyl-CoA + NADH + H+ (R01975, EC 1.1.1.35). Catalysed by 3-hydroxyacyl-CoA dehydrogenase: BKP57_18140.
Step 28: Acetoacetyl-CoA <=> Acetyl-CoA. 2 Acetyl-CoA <=> CoA + Acetoacetyl-CoA (R00238, EC 2.3.1.16, 2.3.1.9). Catalysed by acetyl-CoA C-acetyltransferase: BKP57_08420; acetyl-CoA acyltransferase: BKP57_16450, BKP57_18145.

## Further reactions
* Hexadecanoic acid <=> Palmitoyl-CoA. ATP + Hexadecanoic acid + CoA <=> AMP + Palmitoyl-CoA + Diphosphate (R01280, EC 6.2.1.3). Catalysed by long-chain-fatty-acid---CoA ligase: BKP57_02300, BKP57_03785.
* Primary alcohol <=> Aldehyde. Primary alcohol + NAD+ <=> Aldehyde + NADH + H+ (R00623, EC 1.1.1.1). Catalysed by acetaldehyde dehydrogenase / alcohol dehydrogenase: BKP57_02910; alcohol dehydrogenase: BKP57_12765.
* Aldehyde <=> Fatty acid. Aldehyde + NAD+ + H2O <=> Fatty acid + NADH + H+ (R00631, EC 1.2.1.3). Catalysed by aldehyde dehydrogenase (NAD+): BKP57_00545, BKP57_03305, BKP57_05580, BKP57_10040, BKP57_16000.

The pathway described above: Fatty acid degradation - Virgibacillus sp. 6R
KEGG pathway vig00071
Class: Metabolism > Lipid metabolism

## Modules complete in this genome
* beta-Oxidation, acyl-CoA synthesis (M00086)
* beta-Oxidation (M00087)
